EMBL GEMs Pseudoxanthomonas spadix BD a59: Alternate Carbon Metabolism
Organism: Pseudoxanthomonas spadix BD a59
69 reactions and 62 genes.
The model file names no subsystems; reactions are grouped by the subsystem or pathway that their identifiers have in BiGG, VMH, KEGG or MetaCyc, so a group may be only a fragment of its pathway.

1. 2hh24dd hydratase (2HH24DDH1)
   H2O + 2-Hydroxyhepta-2-4-dienedioate → 2,4-Dihydroxyhept-2-enedioate  (cytosol)
   Genes: WP_014160659.1 or WP_014162097.1

2. 2,4-dihydroxyhept-2-ene-1,7-dioic acid aldolase (DHEDAA), EC 4.1.2.52
   2,4-Dihydroxyhept-2-enedioate → Pyruvate + Succinic semialdehyde  (cytosol)

3. Methylisocitrate lyase (MCITL2), EC 4.1.3.30
   Methylisocitrate ⇌ Pyruvate + Succinate  (cytosol)
   Genes: WP_014161346.1

4. Arabinose-5-phosphate isomerase (A5PISO), EC 5.3.1.13
   D-Ribulose 5-phosphate ⇌ D-Arabinose 5-phosphate  (cytosol)
   Genes: WP_014159958.1

5. N-acetylmuramate 6-phosphate hydrolase (ACM6PH), EC 4.2.1.126
   N-acetylmuramate 6-phosphate + H2O → N-Acetyl-D-glucosamine 6-phosphate + D-Lactate  (cytosol)

6. N-acetylglucosamine-6-phosphate deacetylase (AGDC), EC 3.5.1.25
   N-Acetyl-D-glucosamine 6-phosphate + H2O → Acetate + D-Glucosamine 6-phosphate  (cytosol)
   Genes: WP_014162031.1

7. Adenosine hydrolase (ADNUC), EC 3.2.2.8
   Adenosine + H2O → Adenine + D-Ribose  (cytosol)
   Genes: WP_014161503.1

8. Ribokinase (RBK), EC 2.7.1.15
   ATP + D-Ribose → ADP + H+ + Alpha-D-Ribose 5-phosphate  (cytosol)
   Genes: WP_014159863.1

9. Phosphopentomutase (PPM), EC 5.4.2, 5.4.2.2, 5.4.2.7
   Alpha-D-Ribose 1-phosphate ⇌ Alpha-D-Ribose 5-phosphate  (cytosol)
   Genes: WP_014159340.1

10. Alcohol dehydrogenase (glycerol) (ALCD19), EC 1.1.1.72
   D-Glyceraldehyde + H+ + Nicotinamide adenine dinucleotide - reduced ⇌ Glycerol + Nicotinamide adenine dinucleotide  (cytosol)
   Genes: WP_014162017.1

11. Aldehyde dehydrogenase (propanal, NADP) (ALDD3y)
   H2O + Nicotinamide adenine dinucleotide phosphate + Propanal → 2 H+ + Nicotinamide adenine dinucleotide phosphate - reduced + Propionate (n-C3:0)  (cytosol)
   Genes: WP_014159159.1

12. Acetate-CoA ligase (ADP-forming) (ACCOAL), EC 6.2.1.13
   ATP + Coenzyme A + Propionate (n-C3:0) → ADP + Phosphate + Propanoyl-CoA  (cytosol)
   Genes: WP_014161348.1 or WP_014162112.1

13. 2-methylcitrate synthase (MCITS), EC 2.3.3.5
   H2O + Oxaloacetate + Propanoyl-CoA → 2-Methylcitrate + Coenzyme A + H+  (cytosol)
   Genes: WP_014161345.1 or WP_014161347.1

14. 2-methylcitrate dehydratase (MCITD), EC 4.2.1.79
   2-Methylcitrate → Cis-2-Methylaconitate + H2O  (cytosol)
   Genes: WP_014161265.1

15. 2-methylisocitrate dehydratase (MICITDr), EC 4.2.1.99
   Cis-2-Methylaconitate + H2O ⇌ Methylisocitrate  (cytosol)
   Genes: WP_014160589.1 or WP_014160717.1 or WP_014160720.1

16. Aldehyde dehydrogenase (butanal, NAD) (ALDD4)
   Butanal + H2O + Nicotinamide adenine dinucleotide → Butyrate (n-C4:0) + 2 H+ + Nicotinamide adenine dinucleotide - reduced  (cytosol)
   Genes: WP_043290477.1

17. Allantoate amidohydrolase (ALLTAMH), EC 3.5.3.9
   Allantoate + 2 H+ + 2 H2O → CO2 + 2 Ammonium + (-)-Ureidoglycolate  (cytosol)
   Genes: WP_014160790.1

18. L-fucose isomerase (ARABDI), EC 5.3.1.3
   D Arabinose ⇌ D-Ribulose  (cytosol)
   Genes: WP_043290428.1

19. Arginine deiminase (ARGDr), EC 3.5.3.6
   L-Arginine + H2O → L-Citrulline + Ammonium  (cytosol)
   Genes: WP_014159147.1

20. 3,5-cyclic-nucleotide phosphodiesterase (CDGUNPD)
   H2O + Cyclic diguanosine monophosphate → H+ + 5-Phosphoguanylyl(3->5)guanosine  (cytosol)
   Genes: WP_014159439.1 or WP_014160007.1 or WP_014160724.1 or WP_014161527.1

21. Cytidine hydrolase (CYTDH), EC 3.2.2.8
   Cytidine + H2O → Cytosine + D-Ribose  (cytosol)
   Genes: WP_014161503.1

22. D(-)-tartrate dehydratase (DTARTD), EC 4.2.1.81
   D-tartrate → H2O + Oxaloacetate  (cytosol)
   Genes: WP_014161685.1

23. Glycerol-3-phosphate dehydrogenase (NADP) (G3PD2), EC 1.1.1.94
   Glycerol 3-phosphate + Nicotinamide adenine dinucleotide phosphate ⇌ Dihydroxyacetone phosphate + H+ + Nicotinamide adenine dinucleotide phosphate - reduced  (cytosol)
   Genes: WP_043290284.1

24. Alkaline phosphatase (ALKP), EC 3.1.3.2
   Dihydroxyacetone phosphate + H2O → Dihydroxyacetone + Phosphate  (cytosol)
   Genes: WP_014160130.1

25. Gluconokinase (GNK), EC 2.7.1.12
   ATP + D-Gluconate → 6-Phospho-D-gluconate + ADP + H+  (cytosol)
   Genes: WP_043290443.1

26. Hydroxypyruvate reductase (NADH) (HPYRRx), EC 1.1.1.81
   H+ + Hydroxypyruvate + Nicotinamide adenine dinucleotide - reduced → (R)-Glycerate + Nicotinamide adenine dinucleotide  (cytosol)
   Genes: WP_014161058.1

27. B-galactosidase (LACZ), EC 3.2.1.23
   H2O + Lactose → D-Galactose + D-Glucose  (cytosol)
   Genes: WP_014162151.1

28. Galactokinase (GALKr), EC 2.7.1.6
   ATP + D-Galactose ⇌ ADP + Alpha-D-Galactose 1-phosphate + H+  (cytosol)

29. UDPglucose--hexose-1-phosphate uridylyltransferase (UGLT), EC 2.7.7.12
   Alpha-D-Galactose 1-phosphate + UDPglucose ⇌ D-Glucose 1-phosphate + UDPgalactose  (cytosol)

30. Phosphoglucomutase (PGMT), EC 5.4.2.5
   D-Glucose 1-phosphate ⇌ D-Glucose 6-phosphate  (cytosol)
   Genes: WP_014159340.1

31. Alpha,alpha-trehalose-phosphate synthase (UDP-forming) (TRE6PS), EC 2.4.1.15
   D-Glucose 6-phosphate + UDPglucose → H+ + Alpha,alpha'-Trehalose 6-phosphate + UDP  (cytosol)
   Genes: WP_014161772.1

32. Trehalose-6-phosphate hydrolase (TRE6PH), EC 3.2.1.93
   H2O + Alpha,alpha'-Trehalose 6-phosphate → D-Glucose 6-phosphate + D-Glucose  (cytosol)
   Genes: WP_014161524.1

33. Trehalose-phosphatase (TRE6PP), EC 3.1.3.12
   H2O + Alpha,alpha'-Trehalose 6-phosphate → Phosphate + Trehalose  (cytosol)
   Genes: WP_014160503.1 or WP_014161770.1 or WP_014161772.1

34. Maltose trehalose isomerase (MTI), EC 5.4.99.16
   Trehalose ⇌ Maltose  (cytosol)
   Genes: WP_014161523.1 or WP_014161524.1

35. Amylomaltase (maltotriose) (AMALT1), EC 2.4.1.25
   Maltose + Maltotriose → D-Glucose + Maltotetraose  (cytosol)
   Genes: WP_014161706.1

36. Amylomaltase (maltotetraose) (AMALT2), EC 2.4.1.25
   Maltose + Maltotetraose → D-Glucose + Maltopentaose  (cytosol)
   Genes: WP_014161706.1

37. Amylomaltase (maltopentaose) (AMALT3), EC 2.4.1.25
   Maltose + Maltopentaose → D-Glucose + Maltohexaose  (cytosol)
   Genes: WP_014161706.1

38. Amylomaltase (maltohexaose) (AMALT4), EC 2.4.1.25
   Maltose + Maltohexaose → D-Glucose + Maltoheptaose  (cytosol)
   Genes: WP_014161706.1

39. Maltooligosyltrehalose synthase (maltoheptaose) (MOTS4)
   Maltoheptaose → Maltopentaosyltrehalose  (cytosol)

40. Maltooligosyltrehalose trehalohydrolase (maltopentaosyltrehalose) (MOTH4)
   H2O + Maltopentaosyltrehalose → Maltopentaose + Trehalose  (cytosol)
   Genes: WP_014161707.1

41. Maltooligosyltrehalose synthase (maltopentaose) (MOTS2)
   Maltopentaose → Maltotriosyltrehalose  (cytosol)

42. Maltooligosyltrehalose trehalohydrolase (maltotriosyltrehalose) (MOTH2)
   H2O + Maltotriosyltrehalose → Maltotriose + Trehalose  (cytosol)
   Genes: WP_014161707.1

43. Maltooligosyltrehalose synthase (maltohexaose) (MOTS3)
   Maltohexaose → Maltotetraosyltrehalose  (cytosol)

44. Maltooligosyltrehalose trehalohydrolase (maltotetraosyltrehalose) (MOTH3)
   H2O + Maltotetraosyltrehalose → Maltotetraose + Trehalose  (cytosol)
   Genes: WP_014161707.1

45. UDPglucose 4-epimerase (UDPG4E), EC 5.1.3.2
   UDPglucose ⇌ UDPgalactose  (cytosol)
   Genes: WP_014160334.1 or WP_014160595.1 or WP_043290309.1 or WP_043290818.1

46. B-galactosidase (LACZpp), EC 3.2.1.23
   H2O + Lactose → D-Galactose + D-Glucose  (periplasm)
   Genes: WP_014162151.1

47. Lactaldehyde dehydrogenase (LCADi), EC 1.2.1.22
   H2O + L-Lactaldehyde + Nicotinamide adenine dinucleotide → 2 H+ + L-Lactate + Nicotinamide adenine dinucleotide - reduced  (cytosol)
   Genes: WP_014159159.1 or WP_014162017.1 or WP_043290477.1

48. Lacaldehyde reductase (S-propane-1,2-diol forming) (LCARS), EC 1.1.1.77
   H+ + L-Lactaldehyde + Nicotinamide adenine dinucleotide - reduced ⇌ (S)-Propane-1,2-diol + Nicotinamide adenine dinucleotide  (cytosol)
   Genes: WP_043290477.1

49. Methylmalonyl-CoA mutase (MMM2), EC 5.4.99.2
   Succinyl-CoA → (R)-Methylmalonyl-CoA  (cytosol)

50. Methylmalonyl-CoA epimerase (MME), EC 5.1.99.1
   (R)-Methylmalonyl-CoA ⇌ (S)-Methylmalonyl-CoA  (cytosol)
   Genes: WP_043290483.1

51. Methylmalonyl-CoA decarboxylase (MMCD), EC 4.1.1.9
   H+ + (S)-Methylmalonyl-CoA → CO2 + Propanoyl-CoA  (cytosol)

52. Phosphoglycolate phosphatase (PGLYCP), EC 3.1.3.18
   2-Phosphoglycolate + H2O → Glycolate + Phosphate  (cytosol)
   Genes: WP_014161440.1 or WP_014161689.1 or WP_083833506.1

53. Glycolate oxidase (GLYCTO4)
   2-Demethylmenaquinone 8 + Glycolate → 2-Demethylmenaquinol 8 + Glyoxylate  (cytosol)

54. Phosphomannomutase (PMANM), EC 5.4.2.8
   D-Mannose 1-phosphate ⇌ D-Mannose 6-phosphate  (cytosol)
   Genes: WP_014159340.1 or WP_014161985.1

55. Phenylpropanoate Dioxygenase (PPPNDO), EC 1.14.12.19
   H+ + Nicotinamide adenine dinucleotide - reduced + O2 + Phenylpropanoate → Cis-3-(3-carboxyethyl)-3,5-cyclohexadiene-1,2-diol + Nicotinamide adenine dinucleotide  (cytosol)
   Genes: WP_014160690.1 and WP_014160692.1 and WP_014160693.1 and WP_014161605.1

56. 2,3-dihydroxyphenylpropionate dehydrogenase (DHPPD), EC 1.3.1.87
   Cis-3-(3-carboxyethyl)-3,5-cyclohexadiene-1,2-diol + Nicotinamide adenine dinucleotide → 3-(2,3-Dihydroxyphenyl)propanoate + H+ + Nicotinamide adenine dinucleotide - reduced  (cytosol)
   Genes: WP_014160694.1

57. 2,3-dihydroxypheylpropionate 1,2-dioxygenase (HPPPNDO), EC 1.13.11.16
   3-(2,3-Dihydroxyphenyl)propanoate + O2 → H+ + 2-Hydroxy-6-oxonona-2,4-diene-1,9-dioate  (cytosol)

58. 2-hydroxy-6-ketonona-2,4-dienedioic acid hydrolase (HKNDDH), EC 3.7.1.14
   H2O + 2-Hydroxy-6-oxonona-2,4-diene-1,9-dioate → H+ + 2-Oxopent-4-enoate + Succinate  (cytosol)
   Genes: WP_043290490.1

59. 2-oxopent-4-enoate hydratase (OP4ENH), EC 4.2.1.80
   H2O + 2-Oxopent-4-enoate → 4-Hydroxy-2-oxopentanoate  (cytosol)
   Genes: WP_014160658.1 or WP_014160659.1

60. 4-hydroxy-2-oxopentanoate aldolase (HOPNTAL), EC 4.1.3.39
   4-Hydroxy-2-oxopentanoate → Acetaldehyde + Pyruvate  (cytosol)
   Genes: WP_014160699.1

61. Aldehyde dehydrogenase (acetaldehyde, NAD) (ALDD2x), EC 1.2.1.5
   Acetaldehyde + H2O + Nicotinamide adenine dinucleotide → Acetate + 2 H+ + Nicotinamide adenine dinucleotide - reduced  (cytosol)
   Genes: WP_014159159.1 or WP_014160324.1 or WP_014161745.1 or WP_043290477.1

62. Aldehyde dehydrogenase (acetaldehyde, NADP) (ALDD2y), EC 1.2.1.5
   Acetaldehyde + H2O + Nicotinamide adenine dinucleotide phosphate → Acetate + 2 H+ + Nicotinamide adenine dinucleotide phosphate - reduced  (cytosol)
   Genes: WP_014159159.1

63. Alpha,alpha-trehalase (periplasm) (TREHpp), EC 3.2.1.28
   H2O + Trehalose → 2 D-Glucose  (periplasm)
   Genes: WP_043290733.1

64. Uridine hydrolase (URIH), EC 3.2.2.3
   H2O + Uridine → D-Ribose + Uracil  (cytosol)
   Genes: WP_014161503.1

65. 3-methyl-2-oxopentanoate dehydrogenase (ferredoxin) (VOR3b)
   (S)-3-Methyl-2-oxopentanoate + Coenzyme A + Ferredoxin (oxidized form 4:2) ⇌ CO2 + H+ + 2-Methylbutanoyl-CoA + Ferredoxin (reduced form 4:2)  (cytosol)

66. Gamma-glutamyl-gamma aminobutyric acid dehydrogenase (GGGABADr), EC 1.2.1.-
   Gamma-glutamyl-gamma-butyraldehyde + H2O + Nicotinamide adenine dinucleotide phosphate ⇌ Gamma-glutamyl-gamma aminobutyric acid + 2 H+ + Nicotinamide adenine dinucleotide phosphate - reduced  (cytosol)

67. Gamma-glutamyl-gamma-aminobutyric acid hydrolase (GGGABAH), EC 3.5.1.94
   Gamma-glutamyl-gamma aminobutyric acid + H2O → 4-Aminobutanoate + L-Glutamate  (cytosol)
   Genes: WP_014160362.1

68. Gamma glutamyl putrescine synthase (GGPTRCS), EC 6.3.1.11
   ATP + L-Glutamate + Putrescine → ADP + Gamma-glutamyl-putrescine + H+ + Phosphate  (cytosol)
   Genes: WP_014160361.1

69. Gamma glutamyl putrescine oxidase (GGPTRCO)
   Gamma-glutamyl-putrescine + H2O + O2 → Gamma-glutamyl-gamma-butyraldehyde + Hydrogen peroxide + Ammonium  (cytosol)
   Genes: WP_014160360.1

Genes: WP_014160659.1, WP_014162097.1, WP_014159958.1, WP_014161348.1, WP_014162112.1, WP_014161503.1, WP_014162031.1, WP_014162017.1, WP_014159159.1, WP_014160324.1, WP_014161745.1, WP_043290477.1, WP_014160130.1, WP_014160790.1, WP_014161706.1, WP_043290428.1, WP_014159147.1, WP_014159439.1, WP_014160007.1, WP_014160724.1, WP_014161527.1, WP_014160694.1, WP_014161685.1, WP_043290284.1, WP_014160362.1, WP_014160360.1, WP_014160361.1, WP_043290443.1, WP_043290490.1, WP_014160699.1, WP_014161058.1, WP_014162151.1, WP_014161265.1, WP_014161346.1, WP_014161345.1, WP_014161347.1, WP_014160589.1, WP_014160717.1, WP_014160720.1, WP_043290483.1, WP_014161707.1, WP_014161523.1, WP_014161524.1, WP_014160658.1, WP_014161440.1, WP_014161689.1, WP_083833506.1, WP_014159340.1, WP_014161985.1, WP_014160690.1, WP_014160692.1, WP_014160693.1, WP_014161605.1, WP_014159863.1, WP_014160503.1, WP_014161770.1, WP_014161772.1, WP_043290733.1, WP_014160334.1, WP_014160595.1, WP_043290309.1, WP_043290818.1